# Cell cycle organisation > mitosis and meiosis > metaphase to anaphase transition > Anaphase-Promoting Complex/Cyclosome (APC/C)-dependent ubiquitination > APC/C E3 ubiquitin protein ligase complex > platform subcomplex > component APC5

Organism: Trochodendron aralioides
Source: MapMan bin assignment (PLAZA 5.0)

Genes assigned to this bin (1):
- TAR369G0268

Identifier: 13.3.3.1.1.1.3
Parent bin: Cell cycle organisation > mitosis and meiosis > metaphase to anaphase transition > Anaphase-Promoting Complex/Cyclosome (APC/C)-dependent ubiquitination > APC/C E3 ubiquitin protein ligase complex > platform subcomplex
